# Solute transport > carrier-mediated transport > APC superfamily > AAAP family > amino acid transporter (AAP)

Organism: Eragrostis curvula
Source: MapMan bin assignment (PLAZA 5.0)

Genes assigned to this bin (21):
EJB05_41225 EJB05_02538 EJB05_54133 EJB05_39172 EJB05_02656 EJB05_02729 EJB05_08817 EJB05_18227 EJB05_40752 EJB05_19810 EJB05_02539 EJB05_41224 EJB05_14504 EJB05_08816 EJB05_39991 EJB05_13749 EJB05_18247 EJB05_35585 EJB05_28818 EJB05_41226 EJB05_02547

Identifier: 24.2.3.4.1
Parent bin: Solute transport > carrier-mediated transport > APC superfamily > AAAP family
